Organism: Cucumis sativus L.
Source: MapMan bin assignment (PLAZA 5.0)

Sensing and signalling (19):
CsaV3_1G041200, CsaV3_2G016750, CsaV3_2G030520, CsaV3_3G026890, CsaV3_3G030780, CsaV3_3G035280, CsaV3_4G003020, CsaV3_4G013520, CsaV3_5G025060, CsaV3_5G028860, CsaV3_5G034470, CsaV3_6G006840, CsaV3_6G008130, CsaV3_6G029680, CsaV3_6G030800, CsaV3_6G044080, CsaV3_6G044670, CsaV3_7G024790, CsaV3_7G034300

MapMan bin: External stimuli response > gravity
Identifier: 26.3
Parent bin: External stimuli response
Child terms with annotated genes: External stimuli response > gravity > sensing and signalling (19)
